One subsystem of AGORA2 Micrococcus luteus RIT305, a genome-scale metabolic model of Micrococcus luteus RIT305, version 2.01: 6 reactions and 4 genes.
Reactions are grouped by the subsystem they have in other AGORA2 strains.

1. N-acetylglutamate synthase, EC 2.3.1.1
   Acetyl-CoA + L-glutamate → N-acetyl-L-glutamate(2-) + CoA + H+  (cytoplasm)
   Genes: Micrococcus_luteus_RIT305__.RAST.CDS.1896

2. N-acetyl-g-glutamyl-phosphate reductase, EC 1.2.1.38
   2-acetamido-5-oxopentanoate + NADP+ + phosphate ⇌ N-acetyl-L-gamma-glutamyl phosphate(3-) + H+ + NADPH  (cytoplasm)
   Genes: Micrococcus_luteus_RIT305__.RAST.CDS.1341

3. L-Glutamate 5-Semialdehyde Dehydratase (Spontaneous)
   L-Glutamate 5-semialdehyde → 1-Pyrroline-5-carboxylate + H2O + H+  (cytoplasm)

4. ornithine carbamoyltransferase, EC 2.1.3.3
   Carbamoyl phosphate + Ornithine ⇌ L-citrulline + H+ + phosphate  (cytoplasm)
   Genes: Micrococcus_luteus_RIT305__.RAST.CDS.1337

5. Ornithine Decarboxylase, EC 4.1.1.17
   H+ + Ornithine → CO2 + Putrescine  (cytoplasm)

6. Spermidine Synthase, EC 2.5.1.16
   S-Adenosylmethioninamine + Putrescine → 5-Methylthioadenosine + H+ + Spermidine  (cytoplasm)
   Genes: Micrococcus_luteus_RIT305__.RAST.CDS.2480

Genes: Micrococcus_luteus_RIT305__.RAST.CDS.1896, Micrococcus_luteus_RIT305__.RAST.CDS.1341, Micrococcus_luteus_RIT305__.RAST.CDS.1337, Micrococcus_luteus_RIT305__.RAST.CDS.2480

Subsystem: Urea cycle